KBase model GCF_000013445.1: Porphyrin and chlorophyll metabolism
Organism: Methanospirillum hungatei JF-1
31 reactions and 19 genes.
The model file names no subsystems; reactions are grouped by the subsystem or pathway that their identifiers have in BiGG, VMH, KEGG or MetaCyc, so a group may be only a fragment of its pathway.

1. S-Adenosyl-L-methionine:precorrin-4 C20-methyltransferase (rxn02775_c0), EC 2.1.1.130
   S-Adenosyl-L-methionine + Precorrin 2 ⇌ S-Adenosyl-homocysteine + H+ + Precorrin 3A  (cytosol)
   Genes: MHUN_RS16790

2. cobalt-precorrin-4 methyltransferase (rxn04048_c0), EC 2.1.1.133
   S-Adenosyl-L-methionine + Cobalt-precorrin 4 ⇌ S-Adenosyl-homocysteine + H+ + Cobalt-precorrin 5  (cytosol)
   Genes: cobM

3. S-adenosyl-L-methionine:precorrin-4 C11 methyltransferase (rxn03514_c0), EC 2.1.1.133
   S-Adenosyl-L-methionine + Precorrin 4 ⇌ S-Adenosyl-homocysteine + H+ + Precorrin 5  (cytosol)
   Genes: cobM

4. S-Adenosyl-L-methionine:precorrin-3B C17-methyltransferase (rxn03513_c0), EC 2.1.1.131
   S-Adenosyl-L-methionine + Precorrin 3B ⇌ S-Adenosyl-homocysteine + 2 H+ + Precorrin 4  (cytosol)
   Genes: cobJ

5. precorrin-3B C17-methyltransferase (rxn04047_c0), EC 2.1.1.131
   S-Adenosyl-L-methionine + Cobalt-precorrin 3 ⇌ S-Adenosyl-homocysteine + Cobalt-precorrin 4  (cytosol)
   Genes: cobJ

6. ATP:cob(I)yrinic acid-a,c-diamide Cobeta-adenosyltransferase (rxn03535_c0), EC 2.5.1.17
   ATP + H+ + Cob(I)yrinate diamide ⇌ Triphosphate + Adenosyl cobyrinate diamide  (cytosol)
   Genes: MHUN_RS01475

7. ATP:cobinamide Cobeta-adenosyltransferase (rxn05029_c0), EC 2.5.1.17
   ATP + H+ + Cobinamide ⇌ Triphosphate + Adenosyl cobinamide  (cytosol)
   Genes: MHUN_RS01475

8. adenosylcobinamide amidohydrolase (rxn03541_c0), EC 3.5.1.90
   1-Aminopropan-2-ol + Adenosylcobyric acid ⇌ H2O + Adenosyl cobinamide  (cytosol)
   Genes: MHUN_RS13265 and MHUN_RS01410

9. adenosylcobyric acid:(R)-1-aminopropan-2-ol ligase (ADP-forming) (rxn05054_c0), EC 6.3.1.10
   ATP + 1-Aminopropan-2-ol + Adenosylcobyric acid ⇌ ADP + Phosphate + H+ + Adenosyl cobinamide  (cytosol)
   Genes: cbiB

10. Adenosyl cobinamide kinase (rxn03536_c0), EC 2.7.1.156
   ATP + Adenosyl cobinamide → ADP + H+ + Adenosyl cobinamide phosphate  (cytosol)

11. adenosylcobyric acid:(R)-1-aminopropan-2-yl phosphate ligase (rxn04384_c0), EC 6.3.1.10
   ATP + (R)-1-Aminopropan-2-yl phosphate + Adenosylcobyric acid ⇌ ADP + Phosphate + H+ + Adenosyl cobinamide phosphate  (cytosol)
   Genes: cbiB

12. Adenosyl cobinamide phosphate guanyltransferase (rxn03537_c0), EC 2.7.7.62
   GTP + Adenosyl cobinamide phosphate → PPi + H+ + Adenosylcobinamide-GDP  (cytosol)

13. Adenosylcobalamin 5'-phosphate synthase (rxn03538_c0), EC 2.7.8.26
   alpha-Ribazole + Adenosylcobinamide-GDP ⇌ H+ + GMP + Calomide  (cytosol)
   Genes: cobS

14. adenosylcobyric acid synthase (glutamine-hydrolysing) (rxn03540_c0), EC 6.3.5.10
   4 H2O + 4 ATP + 4 L-Glutamine + Adenosyl cobyrinate diamide ⇌ 4 ADP + 4 Phosphate + 4 L-Glutamate + 4 H+ + Adenosylcobyric acid  (cytosol)
   Genes: MHUN_RS15225

15. L-Glutamate:tRNA(Glu) ligase (AMP-forming) (rxn06937_c0), EC 6.1.1.17, 6.1.1.24
   ATP + L-Glutamate + tRNA-Glu → PPi + AMP + H+ + L-Glutamyl-tRNA-Glu  (cytosol)
   Genes: MHUN_RS15080

16. L-glutamate-semialdehyde: NADP+ oxidoreductase(L-glutamyl-tRNA(Glu)-forming) (rxn06591_c0), EC 1.2.1.70
   NADPH + H+ + L-Glutamyl-tRNA-Glu ⇌ NADP + L-Glutamate1-semialdehyde + tRNA-Glu  (cytosol)
   Genes: hemA

17. (S)-4-Amino-5-oxopentanoate 4,5-aminomutase (rxn01629_c0), EC 5.4.3.8
   5-Aminolevulinate ⇌ L-Glutamate1-semialdehyde  (cytosol)
   Genes: hemL

18. 5-aminolevulinate hydro-lyase (adding 5-aminolevulinate and cyclizing; porphobilinogen-forming) (rxn00029_c0), EC 4.2.1.24
   2 5-Aminolevulinate → 2 H2O + H+ + Porphobilinogen  (cytosol)
   Genes: hemB

19. porphobilinogen:(4-[2-carboxyethyl]-3-[carboxymethyl]pyrrol-2-yl)methyltransferase (hydrolysing) (rxn00060_c0), EC 2.5.1.61, 4.3.1.8
   H2O + 4 Porphobilinogen → 4 NH3 + Hydroxymethylbilane  (cytosol)
   Genes: hemC

20. Hydroxymethylbilane hydro-lyase(cyclizing) (rxn02264_c0), EC 4.2.1.75
   Hydroxymethylbilane ⇌ H2O + UroporphyrinogenIII  (cytosol)
   Genes: MHUN_RS11795

21. Uroporphyrinogen-III carboxy-lyase (rxn02288_c0), EC 4.1.1.37
   4 H+ + UroporphyrinogenIII → 4 CO2 + CoproporphyrinogenIII  (cytosol)

22. L-threonine-O-3-phosphate carboxy-lyase (rxn04385_c0), EC 4.1.1.81
   H+ + L-Threonine phosphate → CO2 + (R)-1-Aminopropan-2-yl phosphate  (cytosol)
   Genes: MHUN_RS04910

23. precorrin-8X methylmutase (rxn04052_c0), EC 5.4.1.2, 5.4.99.60
   2 H+ + Cobalt-precorrin 8 ⇌ Cobyrinate  (cytosol)
   Genes: MHUN_RS16810

24. Nicotinate-nucleotide:dimethylbenzimidazole phospho-D-ribosyltransferase (rxn02897_c0), EC 2.4.2.21
   Nicotinate ribonucleotide + Dimethylbenzimidazole ⇌ H+ + Niacin + alpha-Ribazole 5'-phosphate  (cytosol)
   Genes: cobT

25. alpha-ribazole 5-phosphate phosphatase (rxn03150_c0), EC 3.1.3.73
   H2O + alpha-Ribazole 5'-phosphate → Phosphate + alpha-Ribazole  (cytosol)

26. S-Adenosyl-L-methionine:uroporphyrin-III C-methyltransferase (rxn02056_c0), EC 4.99.1.4
   2 H+ + Siroheme ⇌ Sirohydrochlorin + Fe2+  (cytosol)
   Genes: MHUN_RS01385

27. sirohydrochlorin cobalt-lyase (rxn04045_c0), EC 4.99.1.3
   Co2+ + Sirohydrochlorin ⇌ 2 H+ + Cobalt-precorrin 2  (cytosol)
   Genes: MHUN_RS01385

28. protoheme ferro-lyase (protoporphyrin-forming) (rxn00224_c0), EC 4.99.1.1
   Protoporphyrin + Fe2+ → Heme + 2 H+  (cytosol)

29. Precorrin 8X 11,12-methylmutase (rxn03512_c0), EC 5.4.1.2, 5.4.99.61
   3 H+ + Precorrin 8 ⇌ Hydrogenobyrinate  (cytosol)
   Genes: MHUN_RS16810

30. Protoporphyrinogen-IX:oxygen oxidoreductase (rxn02304_c0), EC 1.3.3.4
   3 O2 + 2 ProtoporphyrinogenIX → 6 H2O + 2 Protoporphyrin  (cytosol)

31. S-Adenosyl-L-methionine:uroporphyrin-III C-methyltransferase (rxn02774_c0), EC 1.3.1.76
   NAD + Precorrin 2 → NADH + 2 H+ + Sirohydrochlorin  (cytosol)

Genes: cobM, cbiB, MHUN_RS16790, hemC, MHUN_RS11795, MHUN_RS01475, MHUN_RS15080, hemB, MHUN_RS04910, hemL, MHUN_RS15225, MHUN_RS16810, MHUN_RS01385, cobS, cobJ, MHUN_RS13265, MHUN_RS01410, cobT, hemA